# Glycine, serine and threonine metabolism - Chlorobium limicola
KEGG pathway cli00260
Organism: Chlorobium limicola (Prokaryotes > Bacteria > Chlorobiota > Chlorobium)
Genes are placed on KEGG's reference pathway by orthology. The organism may not use every step.
Class: Metabolism > Amino acid metabolism

## Threonine biosynthesis, aspartate => homoserine => threonine (module M00018, complete in this genome)
1) L-Aspartate => 4-Phospho-L-aspartate. ATP + L-Aspartate <=> ADP + 4-Phospho-L-aspartate (R00480, EC 2.7.2.4). Catalysed by aspartate kinase: Clim_2419; bifunctional aspartokinase / homoserine dehydrogenase 1: Clim_2330.
2) 4-Phospho-L-aspartate => L-Aspartate 4-semialdehyde. L-Aspartate 4-semialdehyde + Orthophosphate + NADP+ <=> 4-Phospho-L-aspartate + NADPH + H+ (R02291, EC 1.2.1.11). Catalysed by aspartate-semialdehyde dehydrogenase: Clim_2131.
3) L-Aspartate 4-semialdehyde <=> L-Homoserine. L-Homoserine + NAD+ <=> L-Aspartate 4-semialdehyde + NADH + H+ (R01773, EC 1.1.1.3). Catalysed by bifunctional aspartokinase / homoserine dehydrogenase 1: Clim_2330. Alternatively: L-Homoserine + NADP+ <=> L-Aspartate 4-semialdehyde + NADPH + H+ (R01775, EC 1.1.1.3). Catalysed by bifunctional aspartokinase / homoserine dehydrogenase 1: Clim_2330.
4) L-Homoserine => O-Phospho-L-homoserine. ATP + L-Homoserine <=> ADP + O-Phospho-L-homoserine (R01771, EC 2.7.1.39). Catalysed by homoserine kinase: Clim_2333.
5) O-Phospho-L-homoserine => L-Threonine. O-Phospho-L-homoserine + H2O <=> L-Threonine + Orthophosphate (R01466, EC 4.2.3.1). Catalysed by threonine synthase: Clim_2334.

## Glycine cleavage system (module M00621, complete in this genome)
1) Glycine + Lipoylprotein <=> [Protein]-S8-aminomethyldihydrolipoyllysine + CO2 (R03425, EC 1.4.4.2). Catalysed by glycine cleavage system P protein (glycine dehydrogenase) subunit 1: Clim_0621; glycine cleavage system P protein (glycine dehydrogenase) subunit 2: Clim_0163.
2) [Protein]-S8-aminomethyldihydrolipoyllysine + Tetrahydrofolate <=> Dihydrolipoylprotein + 5,10-Methylenetetrahydrofolate + Ammonia (R04125, EC 2.1.2.10). Catalysed by glycine cleavage system T protein (aminomethyltransferase): Clim_0417.
3) Dihydrolipoylprotein => Lipoylprotein. Dihydrolipoylprotein + NAD+ <=> Lipoylprotein + NADH + H+ (R03815, EC 1.8.1.4). Catalysed by dihydrolipoyl dehydrogenase: Clim_1379, Clim_1494.
4) From the substrate of step 2: Glycine + Tetrahydrofolate => Ammonia + 5,10-Methylenetetrahydrofolate. Glycine + Tetrahydrofolate + NAD+ <=> 5,10-Methylenetetrahydrofolate + Ammonia + CO2 + NADH + H+ (R01221, EC 1.4.1.27). Catalysed by glycine cleavage system P protein (glycine dehydrogenase) subunit 1: Clim_0621; glycine cleavage system P protein (glycine dehydrogenase) subunit 2: Clim_0163; dihydrolipoyl dehydrogenase: Clim_1379, Clim_1494; glycine cleavage system T protein (aminomethyltransferase): Clim_0417; glycine cleavage system H protein: Clim_0620.

## Serine biosynthesis, glycerate-3P => serine (module M00020, partly present)
1) 3-Phospho-D-glycerate <=> 3-Phosphonooxypyruvate. 3-Phospho-D-glycerate + NAD+ <=> 3-Phosphonooxypyruvate + NADH + H+ (R01513, EC 1.1.1.95). Catalysed by D-3-phosphoglycerate dehydrogenase / 2-oxoglutarate reductase: Clim_0967, Clim_1897.
2) 3-Phosphonooxypyruvate <=> O-Phospho-L-serine. Reaction R04173. No gene is listed for this step.
3) O-Phospho-L-serine => L-Serine. O-Phospho-L-serine + H2O <=> L-Serine + Orthophosphate (R00582, EC 3.1.3.3). Catalysed by phosphoserine phosphatase: Clim_0216.

## Further reactions
- Glycine <=> L-Serine. 5,10-Methylenetetrahydrofolate + Glycine + H2O <=> Tetrahydrofolate + L-Serine (R00945, EC 2.1.2.1). Catalysed by glycine hydroxymethyltransferase: Clim_1965.
- L-Serine + L-Homocysteine => L-Cystathionine. L-Serine + L-Homocysteine <=> L-Cystathionine + H2O (R01290, EC 4.2.1.22). Catalysed by cystathionine beta-synthase: Clim_2126.
- L-Serine => L-Cysteine. L-Serine + Hydrogen sulfide <=> L-Cysteine + H2O (R00891, EC 4.2.1.22). Catalysed by cystathionine beta-synthase: Clim_2126.
- L-Serine => Phosphatidylserine. CDP-diacylglycerol + L-Serine <=> CMP + Phosphatidylserine (R01800, EC 2.7.8.8). Catalysed by CDP-diacylglycerol---serine O-phosphatidyltransferase: Clim_1525.
- L-Serine => L-Tryptophan. L-Serine + Indoleglycerol phosphate <=> L-Tryptophan + D-Glyceraldehyde 3-phosphate + H2O (R02722, EC 4.2.1.20). Catalysed by tryptophan synthase alpha chain: Clim_0501; tryptophan synthase beta chain: Clim_0491; tryptophan synthase beta chain: Clim_0256.
- 2-Phospho-D-glycerate <=> 3-Phospho-D-glycerate (R01518, EC 5.4.2.11). Catalysed by 2,3-bisphosphoglycerate-dependent phosphoglycerate mutase: Clim_1938.

## Modules complete in this genome
- Threonine biosynthesis, aspartate => homoserine => threonine (M00018)
- Glycine cleavage system (M00621)
